Porphyrin and chlorophyll metabolism in Aedoeadaptatus coxii
Subsystem of 755172.32 (emmamglass/ProbioticsAndWomensHealth), a genome-scale metabolic model of Aedoeadaptatus coxii. It holds 35 reactions and 40 genes.
The model file names no subsystems; reactions are grouped by the subsystem or pathway that their identifiers have in BiGG, VMH, KEGG or MetaCyc, so a group may be only a fragment of its pathway.
Gene identifiers with a prefix, such as phx:KGNDJEFE_01185, appear to be sequence matches in KEGG and can belong to other species.

- 2 5-Aminolevulinate -> Porphobilinogen + 2 H2O + H+ in the cytosol. 5-Aminolevulinate hydro-lyase(adding 5-aminolevulinate and (EC 4.2.1.24), encoded by phx:KGNDJEFE_01185.
- H2O + 4 Porphobilinogen -> Hydroxymethylbilane + 4 NH3 in the cytosol. (4-[2-carboxyethyl]-3-[carboxymethyl]pyrrol-2-yl)methyltransferase (hydrolysing) (EC 2.5.1.61, 4.3.1.8), encoded by piv:NCTC13079_00961.
- Hydroxymethylbilane <-> H2O + UroporphyrinogenIII in the cytosol. Hydroxymethylbilane hydro-lyase(cyclizing) (EC 4.2.1.75), encoded by piv:NCTC13079_00962.
- UroporphyrinogenIII + 2 S-Adenosyl-L-methionine <-> Precorrin 2 + 2 S-Adenosyl-homocysteine + H+ in the cytosol. Uroporphyrinogen Methyltransferase (EC 2.1.1.107), encoded by afu:AF_0422 or piv:NCTC13079_00962.
- S-Adenosyl-L-methionine + Cobalt-precorrin 5B <-> Cobalt-precorrin 6 + S-Adenosyl-homocysteine + H+ in the cytosol. S-Adenosyl-L-Methionine:Cobalt-Precorrin-5B (C1)-Methyltransferase (EC 2.1.1.195), encoded by piv:NCTC13079_00688 or pth:PTH_0951 or fpr:FP2_02770 or shi:Shel_21220 or fpa:FPR_29210.
- Precorrin 4 + S-Adenosyl-L-methionine <-> Precorrin 5 + S-Adenosyl-homocysteine + H+ in the cytosol. S-adenosyl-L-methionine:precorrin-4 C11 methyltransferase (EC 2.1.1.133), encoded by piv:NCTC13079_00691.
- Cobalt-precorrin 4 + S-Adenosyl-L-methionine <-> S-Adenosyl-homocysteine + Cobalt-precorrin 5 in the cytosol. Precorrin-4 C11-Methyltransferase (EC 2.1.1.133), encoded by piv:NCTC13079_00691.
- Precorrin 3B + S-Adenosyl-L-methionine <-> Precorrin 4 + S-Adenosyl-homocysteine + 2 H+ in the cytosol. S-Adenosyl-L-methionine:precorrin-3B C17-methyltransferase (EC 2.1.1.131), encoded by piv:NCTC13079_00693.
- Cobalt-precorrin 3 + S-Adenosyl-L-methionine <-> Cobalt-precorrin 4 + S-Adenosyl-homocysteine + H+ in the cytosol. precorrin-3B C17-methyltransferase (EC 2.1.1.131), encoded by piv:NCTC13079_00693.
- S-Adenosyl-L-methionine + Precorrin 2 <-> Precorrin 3A + S-Adenosyl-homocysteine + H+ in the cytosol. S-Adenosyl-L-methionine:precorrin-4 C20-methyltransferase (EC 2.1.1.130), encoded by piv:NCTC13079_00685.
- S-Adenosyl-L-methionine + Cobalt-precorrin 2 <-> Cobalt-factor III + S-Adenosyl-homocysteine + H+ in the cytosol. S-adenosyl-L-methionine:cobalt-factor-II C20-methyltransferase (EC 2.1.1.151), encoded by piv:NCTC13079_00685.
- Cobalt-precorrin 5 + H2O <-> Acetaldehyde + Cobalt-precorrin 5B + H+ in the cytosol. Cobalt-Precorrin5A Hydrolase (EC 3.7.1.12), encoded by piv:NCTC13079_00692.
- NADPH + 2 H+ + Cobalt-precorrin 6 <-> Cobalt-precorrin 6B + NADP in the cytosol. precorrin-6A reductase (EC 1.3.1.54), encoded by piv:NCTC13079_00694.
- NAD + Precorrin 2 <-> NADH + 2 H+ + Sirohydrochlorin in the cytosol. S-Adenosyl-L-methionine:uroporphyrin-III C-methyltransferase (EC 1.3.1.76), encoded by piv:NCTC13079_00960.
- Sirohydrochlorin + Fe2+ <-> Siroheme + 2 H+ in the cytosol. Sirohydrochlorin Ferrochelatase (EC 4.99.1.4), encoded by piv:NCTC13079_00960.
- Co2+ + Sirohydrochlorin <-> Cobalt-precorrin 2 + 2 H+ in the cytosol. Anaerobic Cobalt Chelatase (EC 4.99.1.3), encoded by kal:KALB_1452 or piv:NCTC13079_00684 or vbc:C5Q97_14600 or lgo:JCM16774_2166.
- Dimethylbenzimidazole + Nicotinate ribonucleotide <-> Niacin + alpha-Ribazole 5'-phosphate + H+ in the cytosol. CobT (EC 2.4.2.21), encoded by piv:NCTC13079_00695 or bpl:BURPS1106A_1037.
- H2O + alpha-Ribazole 5'-phosphate -> alpha-Ribazole + Phosphate in the cytosol. alpha-ribazole 5-phosphate phosphatase (EC 3.1.3.73), encoded by thep:DYI95_010310 or spoa:EQM13_00815.
- alpha-Ribazole + Adenosylcobinamide-GDP <-> Calomide + H+ + GMP in the cytosol. Cobs (EC 2.7.8.26), encoded by piv:NCTC13079_00697.
- Mg + Protoporphyrin + H2O + ATP <-> Mg-protoporphyrin IX + ADP + Phosphate + 3 H+ in the cytosol. Magnesium-protoporphyrin IX chelatase (EC 6.6.1.1), encoded by rli:RLO149_p940050 or paut:Pdca_14000.
- CoproporphyrinogenIII + 2 S-Adenosyl-L-methionine <-> ProtoporphyrinogenIX + 2 5'-Deoxyadenosine + 2 CO2 + 2 L-Methionine in the cytosol. Coproporphyrinogen-Iii:S-Adenosyl-L-Methionine Oxidoreductase(Decarboxylating) (EC 1.3.98.3, 1.3.99.22), encoded by dmt:DESME_10785 or piv:NCTC13079_00848 or leo:AMK43_10815 or roc:HF520_03170.
- Adenosyl cobyrinate diamide + 4 H2O + 4 ATP + 4 L-Glutamine <-> Adenosylcobyric acid + 4 ADP + 4 Phosphate + 4 L-Glutamate + 4 H+ in the cytosol. adenosylcobyric acid synthase (glutamine-hydrolysing) (EC 6.3.5.10), encoded by rto:RTO_04100.
- 2 H2O + 2 ATP + 2 L-Glutamine + Cobyrinate <-> 2 ADP + 2 Phosphate + 2 L-Glutamate + 2 H+ + Cob(II)yrinate diamide in the cytosol. Cobyrinate:L-Glutamine Amido-Ligase (Adp-Forming) (EC 6.3.5.11), encoded by piv:NCTC13079_00950.
- 2 H2O + 2 ATP + 2 L-Glutamine + Hydrogenobyrinate <-> 2 ADP + 2 Phosphate + 2 L-Glutamate + 2 H+ + Hydrogenobyrinate diamide in the cytosol. rxn06887 (EC 6.3.5.9), encoded by piv:NCTC13079_00950.
- Co2+ + Hydrogenobyrinate diamide + H2O + ATP <-> Cob(II)yrinate diamide + ADP + Phosphate + 5 H+ in the cytosol. Hydrogenobyrinic-Acid-A,C-Diamide:Cobalt Cobalt-Ligase (Adp-Forming) (EC 6.6.1.2), encoded by aja:AJAP_07400 or ruk:A4V00_03225.
- (R)-1-Aminopropan-2-yl phosphate + Adenosylcobyric acid + ATP <-> Adenosyl cobinamide phosphate + ADP + Phosphate + H+ in the cytosol. Adenosylcobinamide-Phosphate Synthase (EC 6.3.1.10), encoded by piv:NCTC13079_00683.
- GTP + Adenosyl cobinamide <-> GDP + H+ + Adenosyl cobinamide phosphate in the cytosol. rxn04413 (EC 2.7.1.156), encoded by hsc:HVS_12380.
- GTP + Adenosyl cobinamide phosphate <-> Adenosylcobinamide-GDP + PPi in the cytosol. Adenosyl cobinamide phosphate guanyltransferase (EC 2.7.7.62), encoded by hsc:HVS_12380.
- Adenosyl cobinamide + ATP <-> Adenosyl cobinamide phosphate + ADP + H+ in the cytosol. Adenosyl cobinamide kinase (EC 2.7.1.156), encoded by hsc:HVS_12380.
- 1-Aminopropan-2-ol + ATP + Adenosylcobyric acid <-> Adenosyl cobinamide + ADP + Phosphate + H+ in the cytosol. adenosylcobyric acid:(R)-1-aminopropan-2-ol ligase (ADP-forming) (EC 6.3.1.10), encoded by piv:NCTC13079_00683.
- Precorrin 6B + NADP <-> Precorrin 6A + NADPH + H+ in the cytosol. precorrin-6Y:NADP+ oxidoreductase (EC 1.3.1.54), encoded by piv:NCTC13079_00694.
- L-Threonine phosphate + H+ -> CO2 + (R)-1-Aminopropan-2-yl phosphate in the cytosol. L-threonine-O-3-phosphate carboxy-lyase (EC 4.1.1.81), encoded by piv:NCTC13079_00686 or piv:NCTC13079_01472.
- Cobalt-precorrin 8 <-> Cobyrinate + H+ in the cytosol. precorrin-8X methylmutase (EC 5.4.1.2, 5.4.99.60), encoded by piv:NCTC13079_00687.
- Precorrin 8 + 3 H+ <-> Hydrogenobyrinate in the cytosol. Precorrin 8X 11,12-methylmutase (EC 5.4.1.2, 5.4.99.61), encoded by piv:NCTC13079_00687.
- O2 + 4 H+ + 4 Fe2+ <-> 4 fe3 + 2 H2O in the cytosol. Ferroxidase, Iron Ii:Oxygen Oxidoreductase (EC 1.16.3.1), encoded by cwo:Cwoe_5518.